Organism: Prunus mume
Source: PlantRegMap
Method: promoter scan with the factor's binding motif, no further support

Genes with the motif in their promoter (106):
LOC103339600, LOC103337807, LOC103344686, LOC103324081, LOC103330938, LOC103337578, LOC107880940, LOC103319117, LOC103338591, LOC103330934, LOC103328758, LOC103329468, LOC103340564, LOC103321324, LOC103336562, LOC103329922, LOC103319727, LOC103324283, LOC103342743, TRNAG-UCC, LOC103344193, LOC103319761, LOC103323042, LOC103337811, LOC103329008,
LOC103336413, LOC103344564, LOC103329479, LOC103326565, LOC103341778, LOC103338085, LOC103339089, LOC103341815, LOC103334368, LOC103344645, LOC103333036, LOC103324285, LOC103322682, LOC103341357, LOC103338706, LOC103332573, LOC103323060, LOC107880263, LOC103330051, LOC103344484, LOC103335752, LOC103341610, LOC103332541, LOC103342388, LOC103341789,
LOC103331060, LOC103334978, LOC103319552, LOC103341685, LOC103335653, LOC103324881, LOC103337028, LOC103328538, LOC103322387, LOC103325378, LOC103333800, LOC103344565, LOC103324117, LOC103326633, LOC103330683, LOC103322274, LOC103338703, LOC103327010, LOC103334277, LOC103323855, LOC103327384, LOC103322999, LOC103339106, LOC103335980, LOC103324214,
LOC103326999, LOC103333051, LOC103331201, LOC103341492, LOC103341636, LOC103340632, LOC103325516, LOC103341348, LOC103344292, LOC103344655, LOC103344485, LOC103320452, LOC103329845, LOC103318938, LOC103333301, LOC107881244, LOC103330238, LOC103336841, LOC103319930, LOC103325270, LOC103331993, LOC103335679, LOC103341597, LOC103336299, LOC103326070,
LOC103319417, LOC103328607, LOC103341186, LOC103339947, LOC103344567, LOC103325314

Regulon: LOC103320854 targets
